MapMan bin: Cell cycle organisation > cytokinesis > phragmoplast microtubule organization > protein kinase (RUK)
Species: Quercus lobata
Database: MapMan bin assignment (PLAZA 5.0)
Identifier: 13.4.3.3
Parent bin: Cell cycle organisation > cytokinesis > phragmoplast microtubule organization

Genes assigned to this bin (2):
- LOC115994832 (kinase family with ARM repeat domain-containing protein)
- LOC115971752 (serine/threonine-protein kinase RUNKEL-like)
